Organism: Prasinoderma coloniale
Source: MapMan bin assignment (PLAZA 5.0)

Genes assigned to this bin (1):
- PRCOL_00001753

MapMan bin: Cell cycle organisation > organelle division > mitochondrion and peroxisome division > dynamin-like protein (DRP3)
Identifier: 13.6.2.1
Parent bin: Cell cycle organisation > organelle division > mitochondrion and peroxisome division
